Carbohydrate-active enzymes of one genome, by CAZy family (locus or protein name [GenBank protein]).
Glycoside Hydrolases (GH) in 14 proteins; GlycosylTransferases (GT) in 25 proteins; Carbohydrate-Binding Modules (CBM) in 2 proteins

GH1
  D1866_08655 [QGR22057.1]
GH12
  D1866_04810 [QGR21384.1]
GH13
  D1866_00005 (TreY) [QGR22799.1]
GH15
  D1866_04435 [QGR21323.1]
  D1866_07675 [QGR21894.1]
  D1866_06360 [QGR21661.1]
  D1866_12610 [QGR22723.1]
  D1866_08685 (fragment) [QGR22902.1]
GH31
  D1866_03190 [QGR21125.1]
GH38
  D1866_09280 [QGR22149.1]
GH57
  D1866_06350 [QGR21659.1]
GH133
  D1866_06365 [QGR21662.1]
GT2
  D1866_03090 [QGR21111.1]
  D1866_02975 [QGR21096.1]
  D1866_08040 [QGR21961.1]
  D1866_04660 [QGR21359.1]
  D1866_05905 [QGR21577.1]
  D1866_07230 [QGR22884.1]
  D1866_10575 [QGR22368.1]
  D1866_00185 [QGR20608.1]
  D1866_00120 [QGR20597.1]
GT4
  D1866_02340 [QGR20989.1]
  D1866_03060 [QGR21107.1]
  D1866_12860 [QGR22769.1]
  D1866_07015 [QGR21777.1]
  D1866_07170 [QGR21807.1]
  D1866_02060 [QGR20949.1]
  D1866_07215 [QGR21813.1]
  D1866_07200 [QGR21811.1]
  D1866_03065 [QGR21108.1]
  D1866_12955 [QGR22786.1]
GT5
  D1866_06345 [QGR21658.1]
GT21
  D1866_06950 [QGR21765.1]
GT66
  D1866_01170 [QGR20786.1]
GT115
  D1866_02390 [QGR20998.1]
GTnc
  D1866_07400 [QGR21843.1]
  D1866_12615 [QGR22724.1]
CBM48+GH13
  D1866_00015 (TreZ) [QGR20580.1]
  D1866_00010 (GlgX) [QGR20579.1]

Together, these records describe Acidianus ambivalens LEI 10.